Gut microbiome atlas model msp_1208: Reactions with no subsystem (part 2 of 2)
Organism: unclassified Lactobacillus (metagenomic species pangenome msp_1208)
380 reactions.

194. Undecaprenyl-diphospho-N-acetylmuramoyl-(N-acetylglucosamine)- (rxn03409), EC 6.3.1.2
   ATP + NH3 + Undecaprenyl-diphospho-N-acetylmuramoyl--N-acetylglucosamine-L-ala-D-glu-meso-2-6-diaminopimeloyl-D-ala-D-ala -> ADP + Phosphate + H+ + Undecaprenyl-diphospho-N-acetylmuramoyl-(N-acetylglucosamine)-L-alanyl-D-glutaminyl-meso-2,6-diaminopimeloyl-D-alanyl-D-alanine  (cytosol)

195. Gal-beta1->3GalNAc-beta1->4Gal-beta1->4Glc-beta1->1'Cer (rxn03462), EC 3.2.1.23
   H2O + GA1 -> Galactose + GA2  (cytosol)

196. beta-D-Galactosyl-1,4-beta-D-glucosylceramide (rxn02495), EC 3.2.1.52
   H2O + GA2 -> N-Acetyl-D-chondrosamine + LacCer  (cytosol)

197. Acylneuraminyl hydrolase (rxn03465), EC 3.2.1.18
   H2O + GQ1 -> Neu5Ac + GT1b  (cytosol)

198. rxn03467, EC 3.2.1.18
   H2O + GT1b -> Neu5Ac + GD1b  (cytosol)

199. rxn03548, EC 1.1.1.1
   trans-3-Chloro-2-propene-1-ol -> 2 H+ + 3-Chloroallyl aldehyde  (cytosol)

200. rxn03549, EC 1.1.1.1
   cis-3-Chloro-2-propene-1-ol -> 2 H+ + 3-Chloroallyl aldehyde  (cytosol)

201. trans-hexaprenyltranstransferase (rxn03891), EC 2.5.1.30
   Isopentenyldiphosphate + all-trans-Hexaprenyl diphosphate -> PPi + all-trans-Heptaprenyl diphosphate  (cytosol)

202. nitric oxide, NAD(P)H2:oxygen oxidoreductase (rxn03990), EC 1.14.12.17
   NADH + 2 O2 + 2 NO -> NAD + H+ + 2 Nitrate  (cytosol)

203. nitric oxide, NADPH2:oxygen oxidoreductase (rxn03991), EC 1.14.12.17
   NADPH + 2 O2 + 2 NO -> NADP + H+ + 2 Nitrate  (cytosol)

204. L-iditol:NAD+ 2-oxidoreductase (rxn04943), EC 1.1.1.14
   NADH + H+ + L-Sorbose -> NAD + L-Iditol  (cytosol)

205. di-trans,poly-cis-decaprenyl-diphosphate:isopentenyl-diphosphate (rxn05030), EC 2.5.1.31
   Isopentenyldiphosphate + all trans Decaprenyl diphosphate -> PPi + Bactoprenyl diphosphate  (cytosol)

206. murein polymerizing transglycosylase 2 (three linked units) (rxn08958)
   Undecaprenyl-diphospho-N-acetylmuramoyl--N-acetylglucosamine-L-ala-D-glu-meso-2-6-diaminopimeloyl-D-ala-D-ala + two linked disacharide pentapeptide murein units (uncrosslinked, middle of chain) <-> Bactoprenyl diphosphate + three linked disacharide pentapeptide murein units (uncrosslinked, middle of chain)  (cytosol)

207. murein crosslinking transpeptidase 1A:(A2pm->D-ala) (periplasm) (rxn08889)
   three linked disacharide pentapeptide murein units (uncrosslinked, middle of chain) <-> 2 D-Alanine + three disacharide linked murein units (pentapeptide crosslinked tetrapeptide (A2pm->D-ala) tetrapeptide corsslinked tetrapeptide (A2pm->D-ala)) (middle of chain)  (cytosol)

208. murein D,D-carboxypeptidase (murein5px4p) (periplasm) (rxn08890), EC 3.4.16.4
   H2O + two disacharide linked murein units, pentapeptide crosslinked tetrapeptide (A2pm->D-ala) (middle of chain) <-> D-Alanine + two disacharide linked murein units, tetrapeptide corsslinked tetrapeptide (A2pm->D-ala) (middle of chain)  (cytosol)

209. murein D,D-carboxypeptidase (murein5px4px4p) (periplasm) (rxn08891), EC 3.4.16.4
   H2O + three disacharide linked murein units (pentapeptide crosslinked tetrapeptide (A2pm->D-ala) tetrapeptide corsslinked tetrapeptide (A2pm->D-ala)) (middle of chain) <-> D-Alanine + three disacharide linked murein units (tetrapeptide crosslinked tetrapeptide (A2pm->D-ala) & tetrapeptide corsslinked tetrapeptide (A2pm->D-ala)) (middle of chain)  (cytosol)

210. murein D,D-carboxypeptidase (murein5p5p) (periplasm) (rxn08892), EC 3.4.16.4
   H2O + two linked disacharide pentapeptide murein units (uncrosslinked, middle of chain) <-> D-Alanine + two linked disacharide pentapeptide and tetrapeptide murein units (uncrosslinked, middle of chain)  (cytosol)

211. murein D,D-carboxypeptidase (murein5p4p) (periplasm) (rxn08893), EC 3.4.16.4
   H2O + two linked disacharide pentapeptide and tetrapeptide murein units (uncrosslinked, middle of chain) <-> D-Alanine + two linked disacharide tetrapeptide murein units (uncrosslinked, middle of chain)  (cytosol)

212. murein D,D-carboxypeptidase (murein5p3p) (periplasm) (rxn08894), EC 3.4.16.4
   H2O + two linked disacharide pentapeptide and tripeptide murein units (uncrosslinked, middle of chain) <-> D-Alanine + two linked disacharide tetrapeptide and tripeptide murein units (uncrosslinked, middle of chain)  (cytosol)

213. murein L,D-carboxypeptidase (murein4p3p) (periplasm) (rxn08929), EC 3.4.17.13
   H2O + two linked disacharide tetrapeptide and tripeptide murein units (uncrosslinked, middle of chain) <-> D-Alanine + two linked disacharide tripeptide murein units (uncrosslinked, middle of chain)  (cytosol)

214. D-alanine-poly(phosphoribitol) ligase (rxn10191), EC 6.1.1.13
   45 ATP + 45 D-Alanine + Prenol-45n teichoic acid -> 45 PPi + 45 AMP + Prenol-45n teichoic acid-alanine substituted  (cytosol)

215. Teichoic acid (D-alanine substituted) export (rxn10196), EC 3.6.3.40
   Prenol-45n teichoic acid-alanine substituted + Peptidoglycan polymer (n-1 subunits) -> Undecaprenylphosphate + glycerol teichoic acid (n=45), linked, D-ala substituted  (cytosol)

216. UDPMurAc(oyl-L-Ala-D-gamma-Glu-L-Lys-D-Ala-D-Ala):undecaprenyl- (rxn03902), EC 2.7.8.13
   Undecaprenylphosphate + UDP-N-acetylmuramoyl-L-alanyl-D-glutamyl-L-lysyl-D-alanyl-D-alanine <-> UMP + N-acetylmuramoyl-L-alanyl-D-glutamyl-L-lysyl-D-alanyl-D-alanine-diphosphoundecaprenol  (cytosol)

217. UDP-N-acetylglucosamine-N-acetylmuramyl-(pentapeptide)pyrophosphoryl-undecaprenol N-acetylglucosamine transferase (rxn03405), EC 2.4.1.227
   UDP-N-acetylglucosamine + N-acetylmuramoyl-L-alanyl-D-glutamyl-L-lysyl-D-alanyl-D-alanine-diphosphoundecaprenol <-> UDP + Undecaprenyl-diphospho-N-acetylmuramoyl-(N-acetylglucosamine)-L-alanyl-D-glutamyl-L-lysyl-D-alanyl-D-alanine  (cytosol)

218. Undecaprenyl-diphospho-N-acetylmuramoyl-(N-acetylglucosamine)- (rxn03406), EC 6.3.1.2
   ATP + NH3 + Undecaprenyl-diphospho-N-acetylmuramoyl-(N-acetylglucosamine)-L-alanyl-D-glutamyl-L-lysyl-D-alanyl-D-alanine -> ADP + Phosphate + H+ + Undecaprenyl-diphospho-N-acetylmuramoyl-(N-acetylglucosamine)-L-alanyl-D-glutaminyl-L-lysyl-D-alanyl-D-alanine  (cytosol)

219. murein D,D-endopeptidase (murein5px4p) (periplasm) (rxn08897)
   H2O + two disacharide linked murein units, pentapeptide crosslinked tetrapeptide (A2pm->D-ala) (middle of chain) <-> two linked disacharide pentapeptide and tetrapeptide murein units (uncrosslinked, middle of chain)  (cytosol)

220. 5'-ribonucleotide phosphohydrolase (rxn05050), EC 3.1.3.5
   H2O + 5'-Ribonucleotide -> Phosphate + H+ + Ribonucleoside  (cytosol)

221. Chloride:hydrogen-peroxide oxidoreductase (rxn05762), EC 1.11.1.10
   H2O2 + 2 Cl- + 2 RH <-> 2 H2O + 2 RCl  (cytosol)

222. chloride:hydrogen-peroxide oxidoreductase (rxn13963), EC 1.11.1.10
   H2O2 + Cl- + RH <-> 2 H2O + RCl  (cytosol)

223. rxn05778, EC 1.4.1.1, 1.4.1.2, 1.4.1.3, 1.4.1.4, 1.4.1.5, 1.4.1.7, 1.4.1.8, 1.4.1.9, 1.4.1.10, 1.4.1.12, 1.4.1.15, 1.4.1.19, 1.4.1.20
   NADH + NH3 + 2-Oxo acid -> H2O + NAD + alpha-Amino acid  (cytosol)

224. rxn05779, EC 1.4.1.1, 1.4.1.2, 1.4.1.3, 1.4.1.4, 1.4.1.5, 1.4.1.7, 1.4.1.8, 1.4.1.9, 1.4.1.10, 1.4.1.12, 1.4.1.15, 1.4.1.19, 1.4.1.20
   NADPH + NH3 + 2-Oxo acid -> H2O + NADP + alpha-Amino acid  (cytosol)

225. Acyl-CoA hydrolase (rxn05824), EC 3.1.2.18, 3.1.2.19, 3.1.2.20
   H2O + Acyl-CoA -> CoA + Carboxylic acid + H+  (cytosol)

226. Secondary_alcohol:NAD+ oxidoreductase (rxn05872), EC 1.1.1.1
   NADH + H+ + Ketone -> NAD + Secondary alcohol  (cytosol)

227. Orthophosphoric-monoester phosphohydrolase (alkaline optimum) (rxn05874), EC 3.1.3.1, 3.1.3.2
   H2O + Phosphate monoester -> Phosphate + Alcohol + H+  (cytosol)

228. Ferredoxin:NADP+ oxidoreductase (rxn05937), EC 1.18.1.2
   NADP + H+ + Reducedferredoxin <-> NADPH + Oxidizedferredoxin  (cytosol)

229. 2-Lysophosphatidylcholine acylhydrolase (rxn05962), EC 3.1.1.5
   2 H2O + Lecithin -> 2 Carboxylic acid + 2 H+ + Glycerophosphocholine  (cytosol)

230. acyl-[acyl-carrier-protein]:NAD+ oxidoreductase (rxn05994), EC 1.3.1.9
   NADH + H+ + trans-2,3-Dehydroacyl-[acyl-carrier protein] -> NAD + Acyl-[acyl-carrier protein]  (cytosol)

231. Acyl-[acyl-carrier protein]:NADP+ oxidoreductase (A-specific) (rxn05995), EC 1.3.1.10, 1.3.1.39
   NADPH + H+ + trans-2,3-Dehydroacyl-[acyl-carrier protein] -> NADP + Acyl-[acyl-carrier protein]  (cytosol)

232. NADH:ubiquinone oxidoreductase (rxn06108), EC 1.6.5.3
   NADH + H+ + Q -> NAD + QH2  (cytosol)

233. Acyl-CoA:beta-D-galactoside 6-acetyltransferase (rxn06190), EC 2.3.1.18
   Acetyl-CoA + beta-D-Galactoside -> CoA + 6-Acetyl-beta-D-galactoside  (cytosol)

234. ATP:protein-L-histidine N(pi)-phosphotransferase (rxn06197), EC 2.7.13.1
   ADP + H+ + Protein N-pros-phosphohistidine -> ATP + Protein histidine  (cytosol)

235. rxn06285, EC 2.1.1.72
   S-Adenosyl-L-methionine + DNA adenine -> S-Adenosyl-homocysteine + H+ + DNA 6-methylaminopurine  (cytosol)

236. tRNA-uridine uracilmutase (rxn06298), EC 5.4.99.12
   tRNA uridine -> tRNA pseudouridine  (cytosol)

237. alpha-L-fucoside fucohydrolase (rxn06328), EC 3.2.1.51
   H2O + alpha-L-Fucoside -> Alcohol + L-Fucose  (cytosol)

238. 6-Phospho-beta-D-galactoside 6-phosphogalactohydrolase (rxn06349), EC 3.2.1.85
   H2O + 6-Phospho-beta-D-galactoside -> Alcohol + 6-Phospho-D-galactose  (cytosol)

239. rxn06394, EC 3.2.1.18
   H2O + GM3 -> Neu5Ac + LacCer  (cytosol)

240. 5,10-Methylenetetrahydrofolate:tRNA-UpsiC (rxn06459), EC 2.1.1.74
   5-10-Methylenetetrahydrofolate + FADH2 + tRNA UpsiC -> FAD + Tetrahydrofolate + tRNA TpsiC  (cytosol)

241. TMDSf (rxn11007), EC 2.1.1.45
   5-10-Methylenetetrahydrofolate + dUMP + FMNH2 <-> FMN + Tetrahydrofolate + dTMP  (cytosol)

242. tRNA-guanine:queuine tRNA-ribosyltransferase (rxn06485), EC 2.4.2.29
   Base Q + tRNA guanine -> H+ + Guanine + tRNA queuine  (cytosol)

243. Monoamide of a dicarboxylic acid amidohydrolase (rxn06489), EC 3.5.1.3
   H2O + Monoamide of a dicarboxylic acid -> NH3 + Dicarboxylate  (cytosol)

244. (S)-2-haloacid halidohydrolase (rxn06500), EC 3.8.1.2, 3.8.1.10
   H2O + (S)-2-Haloacid <-> 2 H+ + Halide + (R)-2-Hydroxyacid  (cytosol)

245. Monocarboxylic acid amide amidohydrolase (rxn06522), EC 3.5.1.4
   H2O + Monocarboxylic acid amide -> NH3 + Carboxylic acid  (cytosol)

246. NADH:protein-disulfide oxidoreductase (rxn06525), EC 1.8.1.8
   NAD + Protein dithiol -> NADH + H+ + Protein disulfide  (cytosol)

247. NADPH:protein-disulfide oxidoreductase (rxn06526), EC 1.8.1.8
   NADP + Protein dithiol <-> NADPH + H+ + Protein disulfide  (cytosol)

248. GDP-L-fucose:beta-D-galactosyl-R 2-fucosyltransferase (rxn06581), EC 2.4.1.69
   GDP-L-fucose + beta-D-Galactosyl-R <-> GDP + alpha-L-Fucosyl-1,2-beta-D-galactosyl-R  (cytosol)

249. Aminoacyl-tRNA aminoacylhydrolase (rxn06624), EC 3.1.1.29
   H2O + N-Substituted aminoacyl-tRNA -> H+ + tRNA + N-Substituted amino acid  (cytosol)

250. Digalactosyl-diacylglycerol galactohydrolase (rxn06701), EC 3.2.1.22
   H2O + DGDG -> Galactose + MGDG  (cytosol)

251. Biotin:apo-[acetyl-CoA:carbondioxide ligase (ADP-forming)] ligase (rxn06726), EC 6.3.4.15
   ATP + H+ + BIOT + Apo-[acetyl-CoA carboxylase] -> PPi + AMP + Holo-[acetyl-CoA carboxylase]  (cytosol)

252. rxn06760, EC 3.2.1.18
   H2O + GD1a -> Neu5Ac + GM1  (cytosol)

253. D-Galactosyl-N-acetyl-D-galactosaminyl-(N-acetylneuraminyl)-D- (rxn06751), EC 3.2.1.23
   H2O + GM1 -> Galactose + GM2  (cytosol)

254. rxn06752, EC 3.2.1.18
   H2O + GM2 -> Neu5Ac + GA2  (cytosol)

255. Formate acetyltransferase-glycine (rxn06768), EC 1.97.1.4
   S-Adenosyl-L-methionine + Dihydroflavodoxin + [Formate C-acetyltransferase]-glycine <-> L-Methionine + 5'-Deoxyadenosine + Flavodoxin semiquinone + [Formate C-acetyltransferase]-glycin-2-yl radical  (cytosol)

256. Cyanoglycoside glucohydrolase (rxn06823), EC 3.2.1.21
   H2O + Cyanoglycoside -> D-Glucose + Cyanohydrin  (cytosol)

257. rxn06889, EC 1.1.1.1
   cis-3-Chloro-2-propene-1-ol -> 2 H+ + cis-3-Chloroallyl aldehyde  (cytosol)

258. Formyl-L-methionyl peptide amidohydrolase (rxn06947), EC 3.5.1.88
   H2O + Formyl-L-methionyl peptide <-> Formate + H+ + Methionyl peptide  (cytosol)

259. rubredoxin:superoxide oxidoreductase (rxn06958), EC 1.15.1.2
   2 H+ + O2- + Reduced rubredoxin <-> H2O2 + Oxidized rubredoxin  (cytosol)

260. rxn07056, EC 3.5.1.1, 3.5.1.2, 3.5.1.3, 3.5.1.4, 3.5.1.5, 3.5.1.6, 3.5.1.12, 3.5.1.19, 3.5.1.20, 3.5.1.29, 3.5.1.30, 3.5.1.35, 3.5.1.38, 3.5.1.42, 3.5.1.43, 3.5.1.44
   H2O + Amide -> NH3 + Carboxylic acid  (cytosol)

261. alpha-D-glucuronate:N-acetyl-beta-D-galactosaminyl-(1->4)-beta-D- (rxn07241), EC 2.4.1.226
   UDPglucuronate + N-Acetyl-beta-D-galactosaminyl-(1->4)-beta-D- glucuronosylproteoglycan <-> UDP + beta-D-Glucuronosyl-(1->3)-N-acetyl-beta-D-galactosaminyl-(1->4)- beta-D-glucuronosylproteoglycan  (cytosol)

262. NADH:quinone oxidoreductase (rxn07251), EC 1.6.5.2
   NADH + H+ + Chinone -> NAD + Quinol  (cytosol)

263. 3-oxoacyl-[acyl-carrier-protein] reductase (n-C12:1) (rxn07987), EC 1.1.1.100
   NADPH + H+ + 3-oxo-cis-dodec-5-enoyl-[acyl-carrier protein] -> NADP + (R)-3-hydroxy-cis-dodec-5-enoyl-[acyl-carrier protein]  (cytosol)

264. 3-oxoacyl-[acyl-carrier-protein] reductase (n-C14:1) (rxn07989), EC 1.1.1.100
   NADPH + H+ + 3-oxo-cis-myristol-7-eoyl-[acyl-carrier protein] -> NADP + (R)-3-hydroxy-cis-myristol-7-eoyl-[acyl-carrier protein]  (cytosol)

265. 3-oxoacyl-[acyl-carrier-protein] reductase (n-C16:1) (rxn07991), EC 1.1.1.100
   NADPH + H+ + 3-oxo-cis-palm-9-eoyl-[acyl-carrier protein] -> NADP + (R)-3-hydroxy-cis-palm-9-eoyl-[acyl-carrier protein]  (cytosol)

266. 3-oxoacyl-[acyl-carrier-protein] reductase (n-C18:0) (rxn07992), EC 1.1.1.100
   NADPH + H+ + 3-Oxooctadecanoyl-[acyl-carrier protein] -> NADP + R-3-Hydroxyoctadecanoyl-acyl-carrierprotein-  (cytosol)

267. 3-oxoacyl-[acyl-carrier-protein] reductase (n-C18:1) (rxn07993), EC 1.1.1.100
   NADPH + H+ + 3-oxo-cis-vacc-11-enoyl-[acyl-carrier protein] -> NADP + (R)-3-hydroxy-cis-vacc-11-enoyl-[acyl-carrier protein]  (cytosol)

268. 3-oxoacyl-[acyl-carrier-protein] reductase (n-C4:0) (rxn07994), EC 1.1.1.100
   NADPH + H+ + Acetoacetyl-ACP -> NADP + (R)-3-Hydroxyacyl-[acyl-carrier protein]  (cytosol)

269. Arbutin 6-phosphate glucohydrolase (rxn08025), EC 3.2.1.86
   H2O + Arbutin-6P -> D-glucose-6-phosphate + Quinol  (cytosol)

270. diacylglycerol kinase (n-C12:0) (rxn08294), EC 2.7.1.107
   ATP + 1,2-Diacyl-sn-glycerol didodecanoyl -> ADP + 1,2-didodecanoyl-sn-glycerol 3-phosphate  (cytosol)

271. diacylglycerol kinase (n-C14:0) (rxn08295), EC 2.7.1.107
   ATP + 1,2-Diacyl-sn-glycerol ditetradecanoyl -> ADP + 1,2-ditetradecanoyl-sn-glycerol 3-phosphate  (cytosol)

272. diacylglycerol kinase (n-C14:1) (rxn08296), EC 2.7.1.107
   ATP + 1,2-Diacyl-sn-glycerol ditetradec-7-enoyl -> ADP + 1,2-ditetradec-7-enoyl-sn-glycerol 3-phosphate  (cytosol)

273. diacylglycerol kinase (n-C16:0) (rxn08297), EC 2.7.1.107
   ATP + 1,2-Diacyl-sn-glycerol dihexadecanoyl -> ADP + 1,2-dihexadecanoyl-sn-glycerol 3-phosphate  (cytosol)

274. diacylglycerol kinase (n-C16:1) (rxn08298), EC 2.7.1.107
   ATP + 1,2-Diacyl-sn-glycerol dihexadec-9-enoyl -> ADP + 1,2-dihexadec-9-enoyl-sn-glycerol 3-phosphate  (cytosol)

275. diacylglycerol kinase (n-C18:0) (rxn08299), EC 2.7.1.107
   ATP + 1,2-Diacyl-sn-glycerol dioctadecanoyl -> ADP + 1,2-dioctadecanoyl-sn-glycerol 3-phosphate  (cytosol)

276. diacylglycerol kinase (n-C18:1) (rxn08300), EC 2.7.1.107
   ATP + 1,2-Diacyl-sn-glycerol dioctadec-11-enoyl -> ADP + 1,2-dioctadec-11-enoyl-sn-glycerol 3-phosphate  (cytosol)

277. enoyl-[acyl-carrier-protein] reductase (NADH) (n-C12:1) (rxn08386), EC 1.3.1.9
   NADH + H+ + trans-3-cis-5-dodecenoyl-[acyl-carrier protein] -> NAD + cis-dodec-5-enoyl-[acyl-carrier protein]  (cytosol)

278. enoyl-[acyl-carrier-protein] reductase (NADPH) (n-C12:1) (rxn08387), EC 1.3.1.10
   NADPH + H+ + trans-3-cis-5-dodecenoyl-[acyl-carrier protein] -> NADP + cis-dodec-5-enoyl-[acyl-carrier protein]  (cytosol)

279. enoyl-[acyl-carrier-protein] reductase (NADH) (n-C14:1) (rxn08390), EC 1.3.1.9
   NADH + H+ + trans-3-cis-7-myristoleoyl-[acyl-carrier protein] -> NAD + Tetradecenoyl-ACP  (cytosol)

280. enoyl-[acyl-carrier-protein] reductase (NADPH) (n-C14:1) (rxn08391), EC 1.3.1.10
   NADPH + H+ + trans-3-cis-7-myristoleoyl-[acyl-carrier protein] -> NADP + Tetradecenoyl-ACP  (cytosol)

281. enoyl-[acyl-carrier-protein] reductase (NADH) (n-C16:1) (rxn08394), EC 1.3.1.9
   NADH + H+ + trans-3-cis-9-palmitoleoyl-[acyl-carrier protein] -> NAD + Hexadecenoyl-ACP  (cytosol)

282. enoyl-[acyl-carrier-protein] reductase (NADPH) (n-C16:1) (rxn08395), EC 1.3.1.10
   NADPH + H+ + trans-3-cis-9-palmitoleoyl-[acyl-carrier protein] -> NADP + Hexadecenoyl-ACP  (cytosol)

283. enoyl-[acyl-carrier-protein] reductase (NADH) (n-C18:0) (rxn08396), EC 1.3.1.9
   NADH + H+ + trans-octadec-2-enoyl-[acyl-carrier protein] -> NAD + Octadecanoyl-ACP  (cytosol)

284. enoyl-[acyl-carrier-protein] reductase (NADPH) (n-C18:0) (rxn08397), EC 1.3.1.10
   NADPH + H+ + trans-octadec-2-enoyl-[acyl-carrier protein] -> NADP + Octadecanoyl-ACP  (cytosol)

285. enoyl-[acyl-carrier-protein] reductase (NADH) (n-C18:1) (rxn08398), EC 1.3.1.9
   NADH + H+ + trans-3-cis-11-vacceoyl-[acyl-carrier protein] -> NAD + Octadecenoyl-ACP  (cytosol)

286. enoyl-[acyl-carrier-protein] reductase (NADPH) (n-C18:1) (rxn08399), EC 1.3.1.10
   NADPH + H+ + trans-3-cis-11-vacceoyl-[acyl-carrier protein] -> NADP + Octadecenoyl-ACP  (cytosol)

287. glycogen synthase (ADPGlc) (rxn08615), EC 2.4.1.21
   ADPglucose + glycogen(n-1) <-> ADP + Glycogen  (cytosol)

288. Glycerophosphodiester phosphodiesterase (Glycerophosphoserine) (rxn08668), EC 3.1.4.46
   H2O + Glycerophosphoserine -> L-Serine + Glycerol-3-phosphate  (cytosol)

289. Lysophospholipase L1 (2-acylglycerophosphoethanolamine, n-C12:0) (periplasm) (rxn08803), EC 3.1.1.5
   H2O + 1-Acyl-sn-glycero-3-phosphoethanolamine dodecanoyl -> H+ + Glycerophosphoethanolamine + ddca  (cytosol)

290. Lysophospholipase L1 (2-acylglycerophosphoethanolamine, n-C14:0) (periplasm) (rxn08804), EC 3.1.1.5
   H2O + 1-Acyl-sn-glycero-3-phosphoethanolamine tetradecanoyl -> H+ + Glycerophosphoethanolamine + Myristic acid  (cytosol)

291. Lysophospholipase L1 (2-acylglycerophosphoethanolamine, n-C14:1) (periplasm) (rxn08805), EC 3.1.1.5
   H2O + 1-Acyl-sn-glycero-3-phosphoethanolamine tetradec-7-enoyl -> H+ + Glycerophosphoethanolamine + tetradecenoate  (cytosol)

292. Lysophospholipase L1 (2-acylglycerophosphoethanolamine, n-C16:0) (periplasm) (rxn08806), EC 3.1.1.5
   H2O + 1-Acyl-sn-glycero-3-phosphoethanolamine hexadecanoyl -> H+ + Palmitate + Glycerophosphoethanolamine  (cytosol)

293. Lysophospholipase L1 (2-acylglycerophosphoethanolamine, n-C16:1) (periplasm) (rxn08807), EC 3.1.1.5
   H2O + 1-Acyl-sn-glycero-3-phosphoethanolamine hexadec-9-enoyl -> H+ + Glycerophosphoethanolamine + hexadecenoate  (cytosol)

294. Lysophospholipase L1 (2-acylglycerophosphoethanolamine, n-C18:0) (periplasm) (rxn08808), EC 3.1.1.5
   H2O + H+ + L-2-Lysophosphatidylethanolamine -> Glycerophosphoethanolamine + ocdca  (cytosol)

295. Lysophospholipase L1 (2-acylglycerophosphoethanolamine, n-C18:1) (periplasm) (rxn08809), EC 3.1.1.5
   H2O + L-2-Lysophosphatidylethanolamine -> H+ + Glycerophosphoethanolamine + octadecenoate  (cytosol)

296. Lysophospholipase L1 (2-acylglycerophosphoglycerol, n-C12:0) (periplasm) (rxn08810), EC 3.1.1.5
   H2O + 1-Acyl-sn-glycero-3-phosphoglycerol dodecanoyl -> H+ + ddca + Glycerophosphoglycerol  (cytosol)

297. Glycerophosphodiester phosphodiesterase (Glycerophosphoglycerol) (rxn08669), EC 3.1.4.46
   H2O + Glycerophosphoglycerol -> Glycerol-3-phosphate + Glycerol  (cytosol)

298. Lysophospholipase L1 (2-acylglycerophosphoglycerol, n-C14:0) (periplasm) (rxn08811), EC 3.1.1.5
   H2O + 1-Acyl-sn-glycero-3-phosphoglycerol tetradecanoyl -> H+ + Glycerophosphoglycerol + Myristic acid  (cytosol)

299. Lysophospholipase L1 (2-acylglycerophosphoglycerol, n-C14:1) (periplasm) (rxn08812), EC 3.1.1.5
   H2O + 1-Acyl-sn-glycero-3-phosphoglycerol tetradec-7-enoyl -> H+ + Glycerophosphoglycerol + tetradecenoate  (cytosol)

300. Lysophospholipase L1 (2-acylglycerophosphoglycerol, n-C16:0) (periplasm) (rxn08813), EC 3.1.1.5
   H2O + 1-Acyl-sn-glycero-3-phosphoglycerol hexadecanoyl -> H+ + Palmitate + Glycerophosphoglycerol  (cytosol)

301. Lysophospholipase L1 (2-acylglycerophosphoglycerol, n-C16:1) (periplasm) (rxn08814), EC 3.1.1.5
   H2O + 1-Acyl-sn-glycero-3-phosphoglycerol hexadec-9-enoyl -> H+ + Glycerophosphoglycerol + hexadecenoate  (cytosol)

302. Lysophospholipase L1 (2-acylglycerophosphoglycerol, n-C18:0) (periplasm) (rxn08815), EC 3.1.1.5
   H2O + 1-Acyl-sn-glycero-3-phosphoglycerol octadecanoyl -> H+ + ocdca + Glycerophosphoglycerol  (cytosol)

303. Lysophospholipase L1 (2-acylglycerophosphoglycerol, n-C18:1) (periplasm) (rxn08816), EC 3.1.1.5
   H2O + 1-Acyl-sn-glycero-3-phosphoglycerol octadec-11-enoyl -> H+ + Glycerophosphoglycerol + octadecenoate  (cytosol)

304. Lysophospholipase L2 (2-acylglycerophosphotidate, n-C12:0) (rxn08817), EC 3.1.1.5
   H2O + 2-dodecanoyl-sn-glycerol 3-phosphate -> H+ + Glycerol-3-phosphate + ddca  (cytosol)

305. Lysophospholipase L2 (2-acylglycerophosphotidate, n-C14:0) (rxn08818), EC 3.1.1.5
   H2O + 2-tetradecanoyl-sn-glycerol 3-phosphate -> H+ + Glycerol-3-phosphate + Myristic acid  (cytosol)

306. Lysophospholipase L2 (2-acylglycerophosphotidate, n-C14:1) (rxn08819), EC 3.1.1.5
   H2O + 2-tetradec-7-enoyl-sn-glycerol 3-phosphate -> H+ + Glycerol-3-phosphate + tetradecenoate  (cytosol)

307. Lysophospholipase L2 (2-acylglycerophosphotidate, n-C16:0) (rxn08820), EC 3.1.1.5
   H2O + 2-hexadecanoyl-sn-glycerol 3-phosphate -> H+ + Glycerol-3-phosphate + Palmitate  (cytosol)

308. Lysophospholipase L2 (2-acylglycerophosphotidate, n-C16:1) (rxn08821), EC 3.1.1.5
   H2O + 2-hexadec-9-enoyl-sn-glycerol 3-phosphate -> H+ + Glycerol-3-phosphate + hexadecenoate  (cytosol)

309. Lysophospholipase L2 (2-acylglycerophosphotidate, n-C18:0) (rxn08822), EC 3.1.1.5
   H2O + 2-octadecanoyl-sn-glycerol 3-phosphate -> H+ + Glycerol-3-phosphate + ocdca  (cytosol)

310. Lysophospholipase L2 (2-acylglycerophosphotidate, n-C18:1) (rxn08823), EC 3.1.1.5
   H2O + 2-octadec-11-enoyl-sn-glycerol 3-phosphate -> H+ + Glycerol-3-phosphate + octadecenoate  (cytosol)

311. Lysophospholipase L2 (2-acylglycerophosphoethanolamine, n-C12:0) (rxn08838), EC 3.1.1.5
   H2O + 2-Acyl-sn-glycero-3-phosphoethanolamine dodecanoyl -> H+ + Glycerophosphoethanolamine + ddca  (cytosol)

312. Lysophospholipase L2 (2-acylglycerophosphoethanolamine, n-C14:0) (rxn08839), EC 3.1.1.5
   H2O + 2-Acyl-sn-glycero-3-phosphoethanolamine tetradecanoyl -> H+ + Glycerophosphoethanolamine + Myristic acid  (cytosol)

313. Lysophospholipase L2 (2-acylglycerophosphoethanolamine, n-C14:1) (rxn08840), EC 3.1.1.5
   H2O + 2-Acyl-sn-glycero-3-phosphoethanolamine tetradec-7-enoyl -> H+ + Glycerophosphoethanolamine + tetradecenoate  (cytosol)

314. Lysophospholipase L2 (2-acylglycerophosphoethanolamine, n-C16:0) (rxn08841), EC 3.1.1.5
   H2O + 2-Acyl-sn-glycero-3-phosphoethanolamine (n-C16:0) -> H+ + Palmitate + Glycerophosphoethanolamine  (cytosol)

315. Lysophospholipase L2 (2-acylglycerophosphoethanolamine, n-C16:1) (rxn08842), EC 3.1.1.5
   H2O + 2-Acyl-sn-glycero-3-phosphoethanolamine hexadec-9-enoyl -> H+ + Glycerophosphoethanolamine + hexadecenoate  (cytosol)

316. Lysophospholipase L2 (2-acylglycerophosphoethanolamine, n-C18:0) (rxn08843), EC 3.1.1.5
   H2O + 2-Acyl-sn-glycero-3-phosphoethanolamine (n-C18:0) -> H+ + Glycerophosphoethanolamine + ocdca  (cytosol)

317. Lysophospholipase L2 (2-acylglycerophosphoethanolamine, n-C18:1) (rxn08844), EC 3.1.1.5
   H2O + 2-Acyl-sn-glycero-3-phosphoethanolamine octadec-11-enoyl -> H+ + Glycerophosphoethanolamine + octadecenoate  (cytosol)

318. Lysophospholipase L2 (2-acylglycerophosphoglycerol, n-C12:0) (rxn08845), EC 3.1.1.5
   H2O + 2-Acyl-sn-glycero-3-phosphoglycerol dodecanoyl -> H+ + ddca + Glycerophosphoglycerol  (cytosol)

319. Lysophospholipase L2 (2-acylglycerophosphoglycerol, n-C14:0) (rxn08846), EC 3.1.1.5
   H2O + 2-Acyl-sn-glycero-3-phosphoglycerol tetradecanoyl -> H+ + Glycerophosphoglycerol + Myristic acid  (cytosol)

320. Lysophospholipase L2 (2-acylglycerophosphoglycerol, n-C14:1) (rxn08847), EC 3.1.1.5
   H2O + 2-Acyl-sn-glycero-3-phosphoglycerol tetradec-7-enoyl -> H+ + Glycerophosphoglycerol + tetradecenoate  (cytosol)

321. Lysophospholipase L2 (2-acylglycerophosphoglycerol, n-C16:0) (rxn08848), EC 3.1.1.5
   H2O + 2-Acyl-sn-glycero-3-phosphoglycerol hexadecanoyl -> H+ + Palmitate + Glycerophosphoglycerol  (cytosol)

322. Lysophospholipase L2 (2-acylglycerophosphoglycerol, n-C16:1) (rxn08849), EC 3.1.1.5
   H2O + 2-Acyl-sn-glycero-3-phosphoglycerol hexadec-9-enoyl -> H+ + Glycerophosphoglycerol + hexadecenoate  (cytosol)

323. Lysophospholipase L2 (2-acylglycerophosphoglycerol, n-C18:0) (rxn08850), EC 3.1.1.5
   H2O + 2-Acyl-sn-glycero-3-phosphoglycerol octadecanoyl -> H+ + ocdca + Glycerophosphoglycerol  (cytosol)

324. Lysophospholipase L2 (2-acylglycerophosphoglycerol, n-C18:1) (rxn08851), EC 3.1.1.5
   H2O + 2-Acyl-sn-glycero-3-phosphoglycerol octadec-11-enoyl -> H+ + Glycerophosphoglycerol + octadecenoate  (cytosol)

325. murein L,D-carboxypeptidase (murein5px4p) (periplasm) (rxn08926), EC 3.4.17.13
   H2O + two disacharide linked murein units, pentapeptide crosslinked tetrapeptide (A2pm->D-ala) (middle of chain) <-> Ala-Ala + two disacharide linked murein units, tripeptide crosslinked tetrapeptide (A2pm->D-ala) (middle of chain)  (cytosol)

326. murein L,D-carboxypeptidase (murein5p5p) (periplasm) (rxn08928), EC 3.4.17.13
   H2O + two linked disacharide pentapeptide murein units (uncrosslinked, middle of chain) <-> Ala-Ala + two linked disacharide pentapeptide and tripeptide murein units (uncrosslinked, middle of chain)  (cytosol)

327. 5'-nucleotidase (dIMP) (rxn09010), EC 3.1.3.5
   H2O + dIMP -> Phosphate + H+ + Deoxyinosine  (cytosol)

328. polyphosphate kinase (rxn09176), EC 2.7.4.1
   ATP + Phosphate + H+ <-> ADP + PPi  (cytosol)

329. L-sorbitol dehydrogenase (L-sorbose-producing) (rxn09395), EC 1.1.1.14
   NADH + H+ + L-Sorbose -> NAD + D-Gulitol  (cytosol)

330. glutamate-5-semialdehyde dehydrogenase (rxn09412), EC 1.2.1.41
   NADH + L-Glutamyl 5-phosphate <-> NAD + Phosphate + L-Glutamate5-semialdehyde  (cytosol)

331. fatty-acyl-ACP hydrolase (rxn09454), EC 3.1.2.14
   H2O + Octadecynoyl-ACP -> H+ + ACP + octadecynoate  (cytosol)

332. NADH dehydrogenase, mitochondrial (rxn09523), EC 1.6.99.3
   NADH + H+ + Ubiquinone-6 -> NAD + Ubiquinol-6  (cytosol)

333. mevalonate kinase (gtp) (rxn09615), EC 2.7.1.36
   GTP + Mevalonic acid -> GDP + 5-phosphomevalonate  (cytosol)

334. 4-amino-5-hydroxymethyl-2-methylpyrimidine synthetase (rxn09633)
   AIR -> Phosphate + Glycolaldehyde + Toxopyrimidine  (cytosol)

335. alpha-N-arabinofuranosidase (rxn09988), EC 3.2.1.55
   2 H2O + Arabinan <-> 3 L-Arabinose  (cytosol)

336. Salicin 6-phosphate glucohydrolase (rxn09992), EC 3.2.1.86
   H2O + Salicin-6P -> D-glucose-6-phosphate + Saligenin  (cytosol)

337. xylan 1,4-beta-xylosidase (rxn09995), EC 3.2.1.37
   H2O + 1,4-beta-D-Xylan <-> Xylose  (cytosol)

338. dCMP deaminase (CMP) (rxn10054), EC 3.5.4.12
   H2O + CMP + H+ -> NH3 + UMP  (cytosol)

339. NAD kinase (GTP) (rxn10056), EC 2.7.1.23
   NAD + GTP -> NADP + GDP  (cytosol)

340. NAD kinase (dGTP) (rxn10058), EC 2.7.1.23
   NAD + dGTP -> NADP + dGDP  (cytosol)

341. NAD kinase (dTTP) (rxn10060), EC 2.7.1.23
   NAD + TTP -> NADP + dTDP  (cytosol)

342. CDP-glycerol:poly(glycerophosphate) glycerophosphotransferase (rxn10192), EC 2.7.8.12
   45 CDPglycerol + N-Acetyl-beta-D-mannosaminyl-1,4-N-acetyl-D- glucosaminyldiphosphoundecaprenol -> 45 CMP + Prenol-45n teichoic acid  (cytosol)

343. Teichoic acid (unsubstituted) export (rxn10194), EC 3.6.3.40
   Prenol-45n teichoic acid + Peptidoglycan polymer (n-1 subunits) -> Undecaprenylphosphate + glycerol teichoic acid (n=45), linked, unsubstituted  (cytosol)

344. isoheptadecanoyl-Diacylglycerol kinase (rxn10253), EC 2.7.1.107
   ATP + 1,2-Diisoheptadecanoyl-sn-glycerol -> ADP + 1,2-diisoheptadecanoyl-sn-glycerol 3-phosphate  (cytosol)

345. anteisoheptadecanoyl-Diacylglycerol kinase (rxn10254), EC 2.7.1.107
   ATP + 1,2-Dianteisoheptadecanoyl-sn-glycerol -> ADP + 1,2-dianteisoheptadecanoyl-sn-glycerol 3-phosphate  (cytosol)

346. isotetradecanoyl-Diacylglycerol kinase (rxn10255), EC 2.7.1.107
   ATP + 1,2-Diisotetradecanoyl-sn-glycerol -> ADP + 1,2-diisotetradecanoyl-sn-glycerol 3-phosphate  (cytosol)

347. isopentadecanoyl-Diacylglycerol kinase (rxn10256), EC 2.7.1.107
   ATP + 1,2-Diisopentadecanoyl-sn-glycerol -> ADP + 1,2-diisopentadecanoyl-sn-glycerol 3-phosphate  (cytosol)

348. anteisopentadecanoyl-Diacylglycerol kinase (rxn10257), EC 2.7.1.107
   ATP + 1,2-Dianteisopentadecanoyl-sn-glycerol -> ADP + 1,2-dianteisopentadecanoyl-sn-glycerol 3-phosphate  (cytosol)

349. isohexadecanoyl-Diacylglycerol kinase (rxn10258), EC 2.7.1.107
   ATP + 1,2-Diisohexadecanoyl-sn-glycerol -> ADP + 1,2-diisohexadecanoyl-sn-glycerol 3-phosphate  (cytosol)

350. palmitoyl-lipoteichoic acid synthesis (n=24), linked, unsubstituted (rxn10289), EC 2.7.8.12
   24 CDPglycerol + Diglucosyl-1,2 dipalmitoylglycerol -> 24 CMP + Palmitoyllipoteichoic acid (n=24), linked, unsubstituted  (cytosol)

351. myristoyl-lipoteichoic acid synthesis (n=24), linked, unsubstituted (rxn10290), EC 2.7.8.12
   24 CDPglycerol + Diglucosyl-1,2 dimyristoylglycerol -> 24 CMP + Myristoyllipoteichoic acid (n=24), linked, unsubstituted  (cytosol)

352. stearoyl-lipoteichoic acid synthesis (n=24), linked, unsubstituted (rxn10291), EC 2.7.8.12
   24 CDPglycerol + Diglucosyl-1,2 distearoylglycerol -> 24 CMP + Stearoyllipoteichoic acid (n=24), linked, unsubstituted  (cytosol)

353. isoheptadecanoyl-lipoteichoic acid synthesis (n=24), linked, unsubstituted (rxn10292), EC 2.7.8.12
   24 CDPglycerol + Diglucosyl-1,2 diisoheptadecanoylglycerol -> 24 CMP + Isoheptadecanoyllipoteichoic acid (n=24), linked, unsubstituted  (cytosol)

354. anteisoheptadecanoyl-lipoteichoic acid synthesis (n=24), linked, unsubstituted (rxn10293), EC 2.7.8.12
   24 CDPglycerol + Diglucosyl-1,2 dianteisoheptadecanoylglycerol -> 24 CMP + Anteisoheptadecanoyllipoteichoic acid (n=24), linked, unsubstituted  (cytosol)

355. isotetradecanoyl-lipoteichoic acid synthesis (n=24), linked, unsubstituted (rxn10294), EC 2.7.8.12
   24 CDPglycerol + Diglucosyl-1,2 diisotetradecanoylglycerol -> 24 CMP + Isotetradecanoyllipoteichoic acid (n=24), linked, unsubstituted  (cytosol)

356. isopentadecanoyl-lipoteichoic acid synthesis (n=24), linked, unsubstituted (rxn10295), EC 2.7.8.12
   24 CDPglycerol + Diglucosyl-1,2 diisopentadecanoylglycerol -> 24 CMP + Isopentadecanoyllipoteichoic acid (n=24), linked, unsubstituted  (cytosol)

357. anteisopentadecanoyl-lipoteichoic acid synthesis (n=24), linked, unsubstituted (rxn10296), EC 2.7.8.12
   24 CDPglycerol + Diglucosyl-1,2 dianteisopentadecanoylglycerol -> 24 CMP + Anteisopentadecanoyllipoteichoic acid (n=24), linked, unsubstituted  (cytosol)

358. isohexadecanoyl-lipoteichoic acid synthesis (n=24), linked, unsubstituted (rxn10297), EC 2.7.8.12
   24 CDPglycerol + Diglucosyl-1,2 diisohexadecanoylglycerol -> 24 CMP + Isohexadecanoyllipoteichoic acid (n=24), linked, unsubstituted  (cytosol)

359. S-Adenosyl-L-methionine:tRNA (uracil-5-)-methyltransferase (rxn11547), EC 2.1.1.35
   S-Adenosyl-L-methionine + tRNA uridine -> S-Adenosyl-homocysteine + H+ + tRNA containing thymine  (cytosol)

360. S-Adenosyl-L-methionine:tRNA (guanine-N1-)-methyltransferase (rxn11548), EC 2.1.1.31
   S-Adenosyl-L-methionine + tRNA guanine -> S-Adenosyl-homocysteine + H+ + tRNA containing N1-methylguanine  (cytosol)

361. S-Adenosyl-L-methionine:tRNA (guanine-N7-)-methyltransferase (rxn11550), EC 2.1.1.33
   S-Adenosyl-L-methionine + tRNA guanine -> S-Adenosyl-homocysteine + tRNA containing N7-methylguanine  (cytosol)

362. S-Adenosyl-L-methionine:tRNA (uracil-5-)-methyltransferase (rxn11951), EC 2.1.1.35
   S-Adenosyl-L-methionine + tRNA UpsiC -> S-Adenosyl-homocysteine + H+ + tRNA TpsiC  (cytosol)

363. ferrochelatase (rxn12218)
   Fe2+ + Protoporphyrin <-> Heme + 2 H+  (cytosol)

364. adenine phosphoribosyltransferase (rxn12778), EC 2.4.2.7
   PPi + AICAR <-> PRPP + C04051  (cytosol)

365. Gly-Cys aminopeptidase (rxn12844), EC 3.4.11.2
   H2O + Gly-Cys -> Glycine + L-Cysteine  (cytosol)

366. Gly-Leu aminopeptidase (rxn12845), EC 3.4.11.2
   H2O + Gly-Leu -> Glycine + L-Leucine  (cytosol)

367. Gly-Phe aminopeptidase (rxn12846), EC 3.4.11.2
   H2O + Gly-Phe -> Glycine + L-Phenylalanine  (cytosol)

368. Gly-Try aminopeptidase (rxn12847), EC 3.4.11.2
   H2O + Gly-Tyr -> Glycine + L-Tyrosine  (cytosol)

369. 3-Hydroxybutyryl-CoA-hydratase (rxn13420)
   H2O + Crotonyl-CoA <-> 3-Hydroxybutyryl-CoA  (cytosol)

370. 3-Hydroxybutyryl-CoA-reductase (rxn13421)
   NAD + 3-Hydroxybutyryl-CoA <-> NADH + H+ + Acetoacetyl-CoA  (cytosol)

371. ferredoxin-NADP reductase (rxn13705), EC 1.18.1.2
   NADP + H+ + ferrodoxin (reduced form 4:2) <-> NADPH + ferrodoxin (oxidized form 4:2)  (cytosol)

372. NADH dehydrogenase (methylmenaquinone7 & no proton) (rxn13728), EC 1.6.99.3
   NADH + H+ + methylmenaquinone 7 -> NAD + methymenaquinol 7  (cytosol)

373. Spermidine dehydrogenase (rxn13906)
   4-Aminobutanal + 1,3-Propanediamine + FADH2 -> H2O + FAD + Spermidine  (cytosol)

374. Peptidoglycan subunit synthesis (rxn13936)
   2 Undecaprenyl-diphospho-N-acetylmuramoyl--N-acetylglucosamine-L-ala-D-glu-meso-2-6-diaminopimeloyl-D-ala-D-ala -> 2 H+ + 2 Bactoprenyl diphosphate + two linked disacharide pentapeptide murein units (uncrosslinked, middle of chain)  (cytosol)

375. [enzyme]-S-sulfanylcysteine:tRNA-uridine sulfurtransferase(ATP-hydrolysing) (rxn14132), EC 2.8.1.4
   ATP + tRNA uridine + C15812 <-> PPi + AMP + C15811 + tRNA containing s2U  (cytosol)

376. acetyl-CoA:phosphinothricin N-acetyltransferase (rxn14279), EC 2.3.1.183
   Acetyl-CoA + Phosphinothricin <-> CoA + N-Acetylphinothricin  (cytosol)

377. ATP:[protein]-L-tyrosine O-phosphotransferase (receptor-type) (rxn06181), EC 2.7.10.1, 2.7.10.2, 2.7.12.1, 2.7.12.2
   ATP + Protein tyrosine -> ADP + Protein tyrosine phosphate  (cytosol)

378. Protein-tyrosine-phosphate phosphohydrolase (rxn06182), EC 3.1.3.48
   H2O + Protein tyrosine phosphate -> Phosphate + H+ + Protein tyrosine  (cytosol)

379. biotin-carboxyl-carrier-protein:carbon-dioxide ligase (ADP-forming) (rxn06672), EC 6.3.4.14
   ATP + H2CO3 + Holo-[carboxylase] <-> ADP + Phosphate + H+ + Carboxybiotin-carboxyl-carrier protein  (cytosol)

380. Acetyl-CoA:carbon-dioxide ligase (ADP-forming) (rxn06673), EC 6.4.1.2
   Acetyl-CoA + Carboxybiotin-carboxyl-carrier protein -> Malonyl-CoA + Holo-[carboxylase]  (cytosol)